Murein Recycling in Maribacter forsetii DSM 18668
Subsystem of EMBL GEMs Maribacter forsetii DSM 18668, a genome-scale metabolic model of Maribacter forsetii DSM 18668. It holds 30 reactions and 17 genes.
The model file names no subsystems; reactions are grouped by the subsystem or pathway that their identifiers have in BiGG, VMH, KEGG or MetaCyc, so a group may be only a fragment of its pathway.

- D-Alanyl-D-alanine + H2O → 2 D-Alanine in the cytosol. D-alanine-D-alanine dipeptidase (EC 3.4.13.22), encoded by WP_036155513.1.
- L-alanine-D-glutamate ⇌ L-alanine-L-glutamate in the cytosol. L-alanyl-gamma-glutamate epimerase (EC 5.1.1.20), encoded by WP_036155333.1.
- L-alanine-L-glutamate + H2O → L-Alanine + L-Glutamate in the cytosol. L-alanyl-gamma-L-glutamate peptidase (EC 3.4.13.18), encoded by WP_036153407.1.
- H2O + Two disacharide linked murein units, pentapeptide crosslinked tetrapeptide (A2pm->D-ala) (middle of chain) → Two linked disacharide pentapeptide and tetrapeptide murein units (uncrosslinked, middle of chain) in the periplasm. Murein D,D-endopeptidase (murein5px4p) (periplasm), encoded by WP_036155304.1.
- H2O + Three disacharide linked murein units (tetrapeptide crosslinked tetrapeptide (A2pm->D-ala) & tetrapeptide corsslinked tetrapeptide (A2pm->D-ala)) (middle of chain) → Three disacharide linked murein units (tetrapeptide crosslinked tetrapeptide (A2pm->D-ala), one uncrosslinked tetrapaptide) (middle of chain) in the periplasm. Murein D,D-endopeptidase (murein4px4px4p) (periplasm), encoded by WP_036155304.1.
- Three disacharide linked murein units (tetrapeptide crosslinked tetrapeptide (A2pm->D-ala), one uncrosslinked tetrapaptide) (middle of chain) → N-Acetyl-D-glucosamine(anhydrous)N-Acetylmuramyl-tetrapeptide + Two disacharide linked murein units, tetrapeptide corsslinked tetrapeptide (A2pm->D-ala) (middle of chain) in the periplasm. Murein lytic transglycosylase (murein4px4p4p) (periplasm), encoded by WP_084684584.1.
- N-Acetyl-D-glucosamine(anhydrous)N-Acetylmuramyl-tetrapeptide + H2O → L-alanine-D-glutamate-meso-2,6-diaminoheptanedioate-D-alanine + N-Acetyl-D-glucosamine(anhydrous)N-Acetylmuramic acid in the periplasm. N-Acetyl-D-glucosamine(anhydrous)N-Acetylmuramyl-tetrapeptide amidase (periplasm), encoded by WP_036153502.1.
- ATP [cytosol] + H2O [cytosol] + L-alanine-D-glutamate-meso-2,6-diaminoheptanedioate-D-alanine [periplasm] → L-alanine-D-glutamate-meso-2,6-diaminoheptanedioate-D-alanine [cytosol] + ADP [cytosol] + H+ [cytosol] + Phosphate [cytosol]. Tetrapeptide (LalaDgluMdapDala) transport via ABC system (periplasm), no gene assigned.
- L-alanine-D-glutamate-meso-2,6-diaminoheptanedioate-D-alanine + ATP + UDP-N-acetylmuramate → ADP + H+ + Phosphate + UDP-N-acetylmuramoyl-L-alanyl-D-gamma-glutamyl-meso-2,6-diaminopimelate-D-alanine in the cytosol. UDP-N-acetylmuramate:L-alanyl-gamma-D-glutamyl-meso-diaminopimelate-D-alanine ligase, encoded by WP_036152094.1.
- H2O + UDP-N-acetylmuramoyl-L-alanyl-D-gamma-glutamyl-meso-2,6-diaminopimelate-D-alanine → D-Alanine + UDP-N-acetylmuramoyl-L-alanyl-D-gamma-glutamyl-meso-2,6-diaminopimelate in the cytosol. UDP-N-acetylmuramoyl-L-alanyl-D-gamma-glutamyl-meso-2,6-diaminopimelate-D-alanine L,D-carboxypeptidase, no gene assigned.
- N-Acetyl-D-glucosamine(anhydrous)N-Acetylmuramic acid [periplasm] + H+ [periplasm] → N-Acetyl-D-glucosamine(anhydrous)N-Acetylmuramic acid [cytosol] + H+ [cytosol]. GlcNAc-anhMurNAc transport in via proton symport (periplasm), encoded by WP_036153464.1.
- N-Acetyl-D-glucosamine(anhydrous)N-Acetylmuramic acid + H2O → N-Acetyl-D-glucosamine + 1,6-anhydrous-N-Acetylmuramate in the cytosol. N-Acetyl-D-glucosamine(anhydrous)N-Acetylmuramyl beta -1,4-N-acetylglucosaminidase, encoded by WP_036153517.1.
- N-Acetyl-D-glucosamine + ATP → N-Acetyl-D-glucosamine 6-phosphate + ADP + H+ in the cytosol. N-acetylglucosamine kinase (EC 2.7.1.59), no gene assigned.
- 1,6-anhydrous-N-Acetylmuramate + ATP + H2O → N-acetylmuramate 6-phosphate + ADP + H+ in the cytosol. 1,6-anhydrous-N-Acetylmuramate kinase, encoded by WP_036153462.1.
- N-Acetyl-D-glucosamine(anhydrous)N-Acetylmuramyl-tetrapeptide [periplasm] + H+ [periplasm] → N-Acetyl-D-glucosamine(anhydrous)N-Acetylmuramyl-tetrapeptide [cytosol] + H+ [cytosol]. GlcNAc-anhMurNAc tetrapeptide transport in via proton symport (periplasm), encoded by WP_036153464.1.
- N-Acetyl-D-glucosamine(anhydrous)N-Acetylmuramyl-tetrapeptide + H2O → L-alanine-D-glutamate-meso-2,6-diaminoheptanedioate-D-alanine + N-Acetyl-D-glucosamine(anhydrous)N-Acetylmuramic acid in the cytosol. N-Acetyl-D-glucosamine(anhydrous)N-Acetylmuramyl-tetrapeptide amidase, encoded by WP_036153502.1.
- N-Acetyl-D-glucosamine(anhydrous)N-Acetylmuramyl-tetrapeptide + H2O → N-Acetyl-D-glucosamine + 1,6-anhydrous-N-Acetylmuramyl-tetrapeptide in the cytosol. N-Acetyl-D-glucosamine(anhydrous)N-Acetylmuramyl-tetrapeptide beta -1,4-N-acetylglucosaminidase, encoded by WP_036153517.1.
- 1,6-anhydrous-N-Acetylmuramyl-tetrapeptide + H2O → L-alanine-D-glutamate-meso-2,6-diaminoheptanedioate-D-alanine + 1,6-anhydrous-N-Acetylmuramate in the cytosol. Anhydrous-N-Acetylmuramyl-tetrapeptide amidase, encoded by WP_036153502.1.
- H2O + Two disacharide linked murein units, tetrapeptide corsslinked tetrapeptide (A2pm->D-ala) (middle of chain) → Two linked disacharide tetrapeptide murein units (uncrosslinked, middle of chain) in the periplasm. Murein D,D-endopeptidase (murein4px4p) (periplasm), encoded by WP_036155304.1.
- Two linked disacharide tetrapeptide murein units (uncrosslinked, middle of chain) → 2 N-Acetyl-D-glucosamine(anhydrous)N-Acetylmuramyl-tetrapeptide in the periplasm. Murein lytic transglycosylase (murein4p4p) (periplasm), encoded by WP_084684584.1.
- H2O + Two disacharide linked murein units, pentapeptide corsslinked tripeptide (A2pm->A2pm) (middle of chain) → Two linked disacharide pentapeptide and tripeptide murein units (uncrosslinked, middle of chain) in the periplasm. Murein L,D-endopeptidase (murein5px3p) (periplasm), encoded by WP_036151036.1 or WP_036151985.1 or WP_036155291.1 or WP_036155747.1 or WP_036156466.1 or WP_036157149.1 or WP_036158789.1.
- Two linked disacharide tetrapeptide and tripeptide murein units (uncrosslinked, middle of chain) → N-Acetyl-D-glucosamine(anhydrous)N-Acetylmuramyl-tripeptide + N-Acetyl-D-glucosamine(anhydrous)N-Acetylmuramyl-tetrapeptide in the periplasm. Murein lytic transglycosylase (murein4p3p) (periplasm), encoded by WP_084684584.1.
- N-Acetyl-D-glucosamine(anhydrous)N-Acetylmuramyl-tripeptide + H2O → L-alanine-D-glutamate-meso-2,6-diaminoheptanedioate + N-Acetyl-D-glucosamine(anhydrous)N-Acetylmuramic acid in the periplasm. N-Acetyl-D-glucosamine(anhydrous)N-Acetylmuramyl-tripeptide amidase (periplasm), encoded by WP_036153502.1.
- ATP [cytosol] + H2O [cytosol] + L-alanine-D-glutamate-meso-2,6-diaminoheptanedioate [periplasm] → L-alanine-D-glutamate-meso-2,6-diaminoheptanedioate [cytosol] + ADP [cytosol] + H+ [cytosol] + Phosphate [cytosol]. Tripeptide (LalaDgluMdap) transport via ABC system (periplasm), no gene assigned.
- L-alanine-D-glutamate-meso-2,6-diaminoheptanedioate + ATP + UDP-N-acetylmuramate → ADP + H+ + Phosphate + UDP-N-acetylmuramoyl-L-alanyl-D-gamma-glutamyl-meso-2,6-diaminopimelate in the cytosol. UDP-N-acetylmuramate:L-alanyl-gamma-D-glutamyl-meso-diaminopimelate ligase, encoded by WP_036152094.1.
- N-Acetyl-D-glucosamine(anhydrous)N-Acetylmuramyl-tripeptide [periplasm] + H+ [periplasm] → N-Acetyl-D-glucosamine(anhydrous)N-Acetylmuramyl-tripeptide [cytosol] + H+ [cytosol]. GlcNAc-anhMurNAc tripeptide transport in via proton symport (periplasm), encoded by WP_036153464.1.
- N-Acetyl-D-glucosamine(anhydrous)N-Acetylmuramyl-tripeptide + H2O → L-alanine-D-glutamate-meso-2,6-diaminoheptanedioate + N-Acetyl-D-glucosamine(anhydrous)N-Acetylmuramic acid in the cytosol. N-Acetyl-D-glucosamine(anhydrous)N-Acetylmuramyl-tripeptide amidase, encoded by WP_036153502.1.
- N-Acetyl-D-glucosamine(anhydrous)N-Acetylmuramyl-tripeptide + H2O → N-Acetyl-D-glucosamine + 1,6-anhydrous-N-Acetylmuramyl-tripeptide in the cytosol. N-Acetyl-D-glucosamine(anhydrous)N-Acetylmuramyl-tripeptide beta -1,4-N-acetylglucosaminidase, encoded by WP_036153517.1.
- 1,6-anhydrous-N-Acetylmuramyl-tripeptide + H2O → L-alanine-D-glutamate-meso-2,6-diaminoheptanedioate + 1,6-anhydrous-N-Acetylmuramate in the cytosol. Anhydrous-N-Acetylmuramyl-tripeptide amidase, encoded by WP_036153502.1.
- Two linked disacharide tripeptide murein units (uncrosslinked, middle of chain) → 2 N-Acetyl-D-glucosamine(anhydrous)N-Acetylmuramyl-tripeptide in the periplasm. Murein lytic transglycosylase (murein3p3p) (periplasm), encoded by WP_084684584.1.

Genes: WP_036153502.1, WP_036153517.1, WP_036153464.1, WP_036155513.1, WP_036155333.1, WP_036153462.1, WP_036153407.1, WP_036155304.1, WP_036151036.1, WP_036151985.1, WP_036155291.1, WP_036155747.1, WP_036156466.1, WP_036157149.1, WP_036158789.1, WP_084684584.1, WP_036152094.1